L-alanine degradation via transaminase pathway in Bos taurus

Class: Amino-acid degradation. Proteins placed by automatic annotation (unreviewed entries).

Sub-pathway: pyruvate from L-alanine
Step 1 of 1: alanine transaminase (EC 2.6.1.2). Genes: GPT2 (E1BF40), GPT (Q7YRA0)
  L-alanine + 2-oxoglutarate = pyruvate + L-glutamate [RHEA:19453]
